CTP biosynthesis via de novo pathway in Phaeoacremonium minimum UCRPA7

Class: Pyrimidine metabolism. Proteins placed by automatic annotation (unreviewed entries).

Sub-pathway: CTP from UDP
Step 2 of 2: CTP synthase (glutamine hydrolyzing) (EC 6.3.4.2). Genes: UCRPA7_2288 (R8BS31)
  UTP + L-glutamine + ATP + H2O = CTP + L-glutamate + ADP + phosphate + 2 H(+) [RHEA:26426]
